Organism: Triplophysa tibetana. Proteins placed by automatic annotation (unreviewed entries).

Sub-pathway: glutathione from L-cysteine and L-glutamate
Step 1 of 2: glutamate--cysteine ligase (EC 6.3.2.2). Genes: E1301_Tti016755 (A0A5A9PAG4)
  L-cysteine + L-glutamate + ATP = gamma-L-glutamyl-L-cysteine + ADP + phosphate + H(+) [RHEA:13285]
Step 2 of 2: glutathione synthase (EC 6.3.2.3). Genes: E1301_Tti002276 (A0A5A9ND27), E1301_Tti002277 (A0A5A9NEU5)
  gamma-L-glutamyl-L-cysteine + glycine + ATP = glutathione + ADP + phosphate + H(+) [RHEA:13557]
  gamma-L-glutamyl-(2S)-2-aminobutanoate + glycine + ATP = ophthalmate + ADP + phosphate + H(+) [RHEA:72075]

Not placed at a step:
Other members. Genes: E1301_Tti007370 (A0A5A9NWP2)

Pathway: glutathione biosynthesis (sulfur metabolism) in Triplophysa tibetana.
